One subsystem of phaeogem Chordaria linearis, a genome-scale metabolic model of Chordaria linearis: 4 reactions and 14 genes.

1. 5-Phospho-D-ribosylamine:glycine ligase (ADP-forming)
   5-phospho-β-D-ribosylamine + ATP + glycine -> H+ + ADP + phosphate + N1-(5-phospho-β-D-ribosyl)glycinamide  (cytosol)
   Genes: (C_linearis_contig15_3103_1) or (C_linearis_contig2_4910_1) or (C_linearis_contig53_12215_1) or (C_linearis_contig38_9461_1) or (C_linearis_contig45_10900_1 and C_linearis_contig88_16349_1)

2. 2-(Formamido)-N1-(5-phosphoribosyl)acetamidine cyclo-ligase
   ATP + 2-(formamido)-N1-(5-phospho-β-D-ribosyl)acetamidine -> H+ + ADP + phosphate + 5-amino-1-(5-phospho-β-D-ribosyl)imidazole  (cytosol)
   Genes: (C_linearis_contig2_4910_1) or (C_linearis_contig15_3103_1) or (C_linearis_contig53_12215_1) or (C_linearis_contig45_10900_1 and C_linearis_contig88_16349_1)

3. 5'-Phosphoribosylformylglycinamide:L-glutamine amido-ligase
   N2-formyl-N1-(5-phospho-β-D-ribosyl)glycinamide + ATP + L-glutamine + H2O -> H+ + L-glutamate + ADP + phosphate + 2-(formamido)-N1-(5-phospho-β-D-ribosyl)acetamidine  (cytosol)
   Genes: (C_linearis_contig1_106_1) or (C_linearis_contig69_14312_1)

4. 5-Phosphoribosylamine:pyrophosphate phosphoribosyltransferase
   5-phospho-β-D-ribosylamine + diphosphate + L-glutamate <-> 5-phospho-α-D-ribose 1-diphosphate + L-glutamine + H2O  (cytosol)
   Genes: (C_linearis_contig29_7423_1) or (C_linearis_contig1_123_1) or (C_linearis_contig5_11447_1) or (C_linearis_contig4_9860_1) or (C_linearis_contig49_11357_1) or (C_linearis_contig49_11354_1)

Genes: C_linearis_contig2_4910_1, C_linearis_contig15_3103_1, C_linearis_contig53_12215_1, C_linearis_contig45_10900_1, C_linearis_contig88_16349_1, C_linearis_contig1_106_1, C_linearis_contig69_14312_1, C_linearis_contig38_9461_1, C_linearis_contig29_7423_1, C_linearis_contig1_123_1, C_linearis_contig5_11447_1, C_linearis_contig4_9860_1, C_linearis_contig49_11357_1, C_linearis_contig49_11354_1

Subsystem: 5-aminoimidazole ribonucleotide biosynthesis II